A KEGG organism pathway
Organism: Pseudomonas umsongensis (Prokaryotes > Bacteria > other Gammaproteobacteria > Pseudomonas)
The steps and any description are KEGG's general ones. This genome's genes are matched to them by orthology.
Only part of this genome's gene assignments is listed here.

Reaction sequence 1
Step 1: L-Methionine => S-Adenosyl-L-methionine. Orthophosphate + Diphosphate + S-Adenosyl-L-methionine <=> ATP + L-Methionine + H2O (R00177, EC 2.5.1.6). Catalysed by S-adenosylmethionine synthetase: HGP31_29115.
Step 2: S-Adenosyl-L-methionine => S-Adenosyl-L-homocysteine. S-Adenosyl-L-methionine + DNA cytosine <=> S-Adenosyl-L-homocysteine + 5-Methylcytosine in DNA (R04858, EC 2.1.1.37). Catalysed by DNA (cytosine-5)-methyltransferase 1: HGP31_11555.
Step 3: S-Adenosyl-L-homocysteine => L-Homocysteine. S-Adenosyl-L-homocysteine + H2O <=> Adenosine + L-Homocysteine (R00192, EC 3.13.2.1). Catalysed by adenosylhomocysteinase: HGP31_29165.
Step 4: L-Serine + L-Homocysteine => L-Cystathionine. L-Serine + L-Homocysteine <=> L-Cystathionine + H2O (R01290, EC 4.2.1.22). Catalysed by cystathionine beta-synthase: HGP31_18075.

Reaction sequence 2
Step 1: Choline => Betaine aldehyde. Choline + Acceptor <=> Betaine aldehyde + Reduced acceptor (R01025, EC 1.1.99.1). Catalysed by choline dehydrogenase: betA (HGP31_19995), betA (HGP31_29005).
Step 2: Betaine aldehyde => Betaine. Betaine aldehyde + NAD+ + H2O <=> Betaine + NADH + 2 H+ (R02565, EC 1.2.1.8). Catalysed by betaine-aldehyde dehydrogenase: HGP31_25205, betB (HGP31_29000). Alternatively: Betaine aldehyde + NADP+ + H2O <=> Betaine + NADPH + 2 H+ (R02566, EC 1.2.1.8). Catalysed by betaine-aldehyde dehydrogenase: HGP31_25205, betB.

Reaction sequence 3 (genes listed for only part of it)
Step 1: Tetrahydrofolate <=> 5,10-Methylenetetrahydrofolate. 5,10-Methylenetetrahydrofolate + Glycine + H2O <=> Tetrahydrofolate + L-Serine (R00945, EC 2.1.2.1). Catalysed by glycine hydroxymethyltransferase: HGP31_20035, HGP31_27105, HGP31_28845.
Step 2: 5,10-Methylenetetrahydrofolate <=> 5,10-Methenyltetrahydrofolate. 5,10-Methylenetetrahydrofolate + NADP+ <=> 5,10-Methenyltetrahydrofolate + NADPH (R01220, EC 1.5.1.5). Catalysed by methylenetetrahydrofolate dehydrogenase (NADP+) / methenyltetrahydrofolate cyclohydrolase: folD (HGP31_13390), folD (HGP31_18490), folD (HGP31_21090).
Step 3: 5,10-Methenyltetrahydrofolate <=> 10-Formyltetrahydrofolate. 5,10-Methenyltetrahydrofolate + H2O <=> 10-Formyltetrahydrofolate + H+ (R01655, EC 3.5.4.9). Catalysed by methylenetetrahydrofolate dehydrogenase (NADP+) / methenyltetrahydrofolate cyclohydrolase: folD.
Step 4: 10-Formyltetrahydrofolate <=> Tetrahydrofolate. Reaction R00943.

Further reactions
L-Cystathionine => L-Cysteine. L-Cystathionine + H2O <=> L-Cysteine + Ammonia + 2-Oxobutanoate (R01001, EC 4.4.1.1). Catalysed by cystathionine gamma-lyase: HGP31_18080.
5-Methyltetrahydrofolate <=> Tetrahydrofolate. 5-Methyltetrahydrofolate + L-Homocysteine <=> Tetrahydrofolate + L-Methionine (R00946, EC 2.1.1.13). Catalysed by 5-methyltetrahydrofolate--homocysteine methyltransferase: metH (HGP31_17105).
Tetrahydrofolate <=> 5,10-Methylenetetrahydrofolate. [Protein]-S8-aminomethyldihydrolipoyllysine + Tetrahydrofolate <=> Dihydrolipoylprotein + 5,10-Methylenetetrahydrofolate + Ammonia (R04125, EC 2.1.2.10). Catalysed by glycine cleavage system T protein (aminomethyltransferase): gcvT (HGP31_24860), gcvT (HGP31_29915).
5,10-Methylenetetrahydrofolate <=> Dihydrofolate. dUMP + 5,10-Methylenetetrahydrofolate <=> Dihydrofolate + dTMP (R02101, EC 2.1.1.45). Catalysed by thymidylate synthase: HGP31_29640.
Dihydrofolate <=> Tetrahydrofolate. Tetrahydrofolate + NAD+ <=> Dihydrofolate + NADH + H+ (R00936, EC 1.5.1.3). Catalysed by dihydrofolate reductase: HGP31_29585; dihydromonapterin reductase / dihydrofolate reductase: folM (HGP31_04645).
Dihydrofolate <=> Tetrahydrofolate. Tetrahydrofolate + NADP+ <=> Dihydrofolate + NADPH + H+ (R00939, EC 1.5.1.3). Catalysed by dihydrofolate reductase: HGP31_29585; dihydromonapterin reductase / dihydrofolate reductase: folM.
5,10-Methylenetetrahydrofolate => 5-Methyltetrahydrofolate. 5-Methyltetrahydrofolate + NAD+ <=> 5,10-Methylenetetrahydrofolate + NADH + H+ (R07168, EC 1.5.1.54). Catalysed by methylenetetrahydrofolate reductase (NADH): metF (HGP31_29170).
5,10-Methenyltetrahydrofolate => Folinic acid. Folinic acid <=> 5,10-Methenyltetrahydrofolate + H2O (R02300, EC 2.1.2.10). Catalysed by glycine cleavage system T protein (aminomethyltransferase): gcvT.
Folinic acid => 5,10-Methenyltetrahydrofolate. ATP + Folinic acid + H+ <=> ADP + Orthophosphate + 5,10-Methenyltetrahydrofolate (R02301, EC 6.3.3.2). Catalysed by 5-formyltetrahydrofolate cyclo-ligase: HGP31_29970.
5,10-Methenyltetrahydrofolate => Tetrahydrofolate. 5'-Phosphoribosylglycinamide + 5,10-Methenyltetrahydrofolate + H2O <=> 5'-Phosphoribosyl-N-formylglycinamide + Tetrahydrofolate (R04326, EC 2.1.2.2). Catalysed by phosphoribosylglycinamide formyltransferase 1: purN (HGP31_08680).
10-Formyltetrahydrofolate => Tetrahydrofolate. 10-Formyltetrahydrofolate + H2O <=> Formate + Tetrahydrofolate (R00944, EC 3.5.1.10). Catalysed by formyltetrahydrofolate deformylase: purU (HGP31_13395), purU (HGP31_25065), purU (HGP31_28815).
10-Formyltetrahydrofolate <=> Tetrahydrofolate. 10-Formyltetrahydrofolate + 5'-Phosphoribosylglycinamide <=> Tetrahydrofolate + 5'-Phosphoribosyl-N-formylglycinamide (R04325, EC 2.1.2.2). Catalysed by phosphoribosylglycinamide formyltransferase 1: purN.
10-Formyltetrahydrofolate <=> Tetrahydrofolate. 10-Formyltetrahydrofolate + 1-(5'-Phosphoribosyl)-5-amino-4-imidazolecarboxamide <=> Tetrahydrofolate + 1-(5'-Phosphoribosyl)-5-formamido-4-imidazolecarboxamide (R04560, EC 2.1.2.3). Catalysed by phosphoribosylaminoimidazolecarboxamide formyltransferase / IMP cyclohydrolase: purH (HGP31_03330).
Folate => Tetrahydrofolate. Tetrahydrofolate + 2 NAD+ <=> Folate + 2 NADH + 2 H+ (R00937, EC 1.5.1.3). Catalysed by dihydrofolate reductase: HGP31_29585.
Folate => Tetrahydrofolate. Tetrahydrofolate + 2 NADP+ <=> Folate + 2 NADPH + 2 H+ (R00940, EC 1.5.1.3). Catalysed by dihydrofolate reductase: HGP31_29585.
Folate <=> Dihydrofolate. Dihydrofolate + NAD+ <=> Folate + NADH + H+ (R02235, EC 1.5.1.3). Catalysed by dihydrofolate reductase: HGP31_29585.
Folate <=> Dihydrofolate. Dihydrofolate + NADP+ <=> Folate + NADPH + H+ (R02236, EC 1.5.1.3). Catalysed by dihydrofolate reductase: HGP31_29585.

Other genes on the map
gcvP (HGP31_20030): aminomethyl-transferring glycine dehydrogenase [K00281; EC 1.4.4.2]
gcvP (HGP31_24850): aminomethyl-transferring glycine dehydrogenase [K00281; EC 1.4.4.2]
HGP31_29905: glycine dehydrogenase (aminomethyl-transferring) [K00281; EC 1.4.4.2]
HGP31_15305: aminomethyl-transferring glycine dehydrogenase subunit GcvPA [K00282; EC 1.4.4.2]
HGP31_15310: aminomethyl-transferring glycine dehydrogenase subunit GcvPB [K00283; EC 1.4.4.2]
lpdA (HGP31_00470): dihydrolipoyl dehydrogenase [K00382; EC 1.8.1.4]
lpdA (HGP31_08610): dihydrolipoyl dehydrogenase [K00382; EC 1.8.1.4]
lpdA (HGP31_14020): dihydrolipoyl dehydrogenase [K00382; EC 1.8.1.4]
gcvH (HGP31_20025): glycine cleavage system protein GcvH [K02437]
gcvH (HGP31_24845): glycine cleavage system protein GcvH [K02437]
gcvH (HGP31_29910): glycine cleavage system protein GcvH [K02437]

This pathway is One carbon pool by folate - Pseudomonas umsongensis.
KEGG pathway pum00670
Class: Metabolism > Metabolism of cofactors and vitamins

Modules complete in this genome
Tetrahydrofolate biosynthesis, GTP => THF (M00126)
Methionine degradation (M00035)
Cysteine biosynthesis, homocysteine + serine => cysteine (M00338)
Betaine biosynthesis, choline => betaine (M00555)
Glycine cleavage system (M00621)
